A KEGG organism pathway
Organism: Streptomyces viridifaciens (Prokaryotes > Bacteria > Actinomycetota > Streptomyces)
Projected from a reference pathway through KEGG orthologs, so not all of it need apply to this organism.

Reactions:
  L-Glutamate => L-Glutamyl 5-phosphate. ATP + L-Glutamate <=> ADP + L-Glutamyl 5-phosphate (R00239, EC 2.7.2.11). Catalysed by glutamate 5-kinase: CP971_22635.
  L-Glutamyl 5-phosphate => L-Glutamate 5-semialdehyde. L-Glutamate 5-semialdehyde + Orthophosphate + NADP+ <=> L-Glutamyl 5-phosphate + NADPH + H+ (R03313, EC 1.2.1.41). Catalysed by glutamate-5-semialdehyde dehydrogenase: CP971_22645.

Name of this pathway: Carbapenem biosynthesis - Streptomyces viridifaciens
KEGG pathway svr00332
Class: Metabolism > Biosynthesis of other secondary metabolites

Carbapenems are broad-spectrum beta-lactam antibiotics, which are often considered as the antibiotics of last resort. A naturally occurring carbapenem, thienamycin, was first discovered in Streptomyces cattleya. This diagram shows how a simple carbapenem, carbapenem-3-carboxylate, is synthesized from malonyl-CoA and pyrroline-5-carboxylate. For structurally complex carbapenems, such as thienamycin, olivanic acid, epi-thienamycin and carbapenems of the OA-6129 group, uncertainty remains about the mechanism and timing for the inversion of the C-5 carbapenam bridgehead, the desaturation of the C-2/C-3 bond and the attachment of the C-2 and C-6 side chains.
